Organism: Pseudomonas baltica. Proteins placed by automatic annotation (unreviewed entries).

Sub-pathway: XMP from xanthine
Step 1 of 1: xanthine phosphoribosyltransferase (EC 2.4.2.22). Genes: xpt (H7993_13445, A0A7X1KUG1)
  XMP + diphosphate = xanthine + 5-phospho-alpha-D-ribose 1-diphosphate [RHEA:10800]

Pathway: XMP biosynthesis via salvage pathway (purine metabolism) in Pseudomonas baltica.
